Pathway: Pentose phosphate pathway - Azospirillum baldaniorum Sp245
KEGG pathway abs00030
Organism: Azospirillum baldaniorum Sp245 (Prokaryotes > Bacteria > Alphaproteobacteria > Azospirillum)
The steps and any description are KEGG's general ones. This genome's genes are matched to them by orthology.
Class: Metabolism > Carbohydrate metabolism

Pentose phosphate pathway, non-oxidative phase, fructose-6P => ribose-5P (module M00007, complete in this genome)
Step 1: D-Fructose 6-phosphate + D-Glyceraldehyde 3-phosphate <=> D-Erythrose 4-phosphate + D-Xylulose 5-phosphate (R01067, EC 2.2.1.1). Catalysed by transketolase: cbbT (AZOBR_140002), AZOBR_p310084, AZOBR_p310085.
Step 2: D-Erythrose 4-phosphate + D-Fructose 6-phosphate <=> Sedoheptulose 7-phosphate + D-Glyceraldehyde 3-phosphate. Sedoheptulose 7-phosphate + D-Glyceraldehyde 3-phosphate <=> D-Erythrose 4-phosphate + D-Fructose 6-phosphate (R08575, EC 2.2.1.2). Catalysed by transaldolase: tal (AZOBR_40299).
Step 3: Sedoheptulose 7-phosphate + D-Glyceraldehyde 3-phosphate <=> D-Ribose 5-phosphate + D-Xylulose 5-phosphate (R01641, EC 2.2.1.1). Catalysed by transketolase: cbbT, AZOBR_p310084, AZOBR_p310085.
Step 4: D-Xylulose 5-phosphate <=> D-Ribulose 5-phosphate. D-Ribulose 5-phosphate <=> D-Xylulose 5-phosphate (R01529, EC 5.1.3.1). Catalysed by ribulose-phosphate 3-epimerase: cbbE (AZOBR_100154).
Step 5: D-Ribulose 5-phosphate <=> D-Ribose 5-phosphate. D-Ribose 5-phosphate <=> D-Ribulose 5-phosphate (R01056, EC 5.3.1.6). Catalysed by ribose 5-phosphate isomerase B: rpiB (AZOBR_140238).

Pentose phosphate pathway (Pentose phosphate cycle) (module M00004, partly present)
Step 1: beta-D-Glucose 6-phosphate => D-Glucono-1,5-lactone 6-phosphate. Reaction R02736 or R10907. No gene is listed for this step.
Step 2: D-Glucono-1,5-lactone 6-phosphate => 6-Phospho-D-gluconate. Reaction R02035. No gene is listed for this step.
Step 3: 6-Phospho-D-gluconate => D-Ribulose 5-phosphate. 6-Phospho-D-gluconate + NADP+ <=> D-Ribulose 5-phosphate + CO2 + NADPH + H+ (R01528, EC 1.1.1.44). Catalysed by 6-phosphogluconate dehydrogenase: yqjI (AZOBR_p130032). Alternatively: 6-Phospho-D-gluconate + NAD+ <=> D-Ribulose 5-phosphate + CO2 + NADH + H+ (R10221, EC 1.1.1.343). Catalysed by 6-phosphogluconate dehydrogenase: yqjI.
Step 4: D-Ribulose 5-phosphate <=> D-Xylulose 5-phosphate. Reaction R01529 (cbbE), as in step 4 of module M00007.
Step 5: From the product of step 3: D-Ribulose 5-phosphate <=> D-Ribose 5-phosphate. Reaction R01056 (rpiB), as in step 5 of module M00007.
Step 6: D-Ribose 5-phosphate + D-Xylulose 5-phosphate <=> Sedoheptulose 7-phosphate + D-Glyceraldehyde 3-phosphate. Reaction R01641 (cbbT, AZOBR_p310084, AZOBR_p310085), as in step 3 of module M00007.
Step 7: Sedoheptulose 7-phosphate + D-Glyceraldehyde 3-phosphate <=> D-Erythrose 4-phosphate + D-Fructose 6-phosphate. Reaction R08575 (tal), as in step 2 of module M00007.
Step 8: D-Erythrose 4-phosphate + D-Xylulose 5-phosphate <=> D-Fructose 6-phosphate + D-Glyceraldehyde 3-phosphate. Reaction R01067 (cbbT, AZOBR_p310084, AZOBR_p310085), as in step 1 of module M00007.
Step 9: D-Fructose 6-phosphate <=> alpha-D-Glucose 6-phosphate. alpha-D-Glucose 6-phosphate <=> D-Fructose 6-phosphate (R13199, EC 5.3.1.9). Catalysed by glucose-6-phosphate isomerase: pgi (AZOBR_70008).
Step 10: alpha-D-Glucose 6-phosphate <=> beta-D-Glucose 6-phosphate (R02739, EC 5.3.1.9). Catalysed by glucose-6-phosphate isomerase: pgi.

Formaldehyde assimilation, ribulose monophosphate pathway (module M00345, partly present)
Step 1: D-Ribulose 5-phosphate + Formaldehyde <=> D-arabino-Hex-3-ulose 6-phosphate. Reaction R05338. No gene is listed for this step.
Step 2: D-arabino-Hex-3-ulose 6-phosphate <=> D-Fructose 6-phosphate. Reaction R05339. No gene is listed for this step.
Step 3: D-Fructose 6-phosphate => D-Fructose 1,6-bisphosphate. ATP + D-Fructose 6-phosphate <=> ADP + D-Fructose 1,6-bisphosphate (R00756, EC 2.7.1.11). Catalysed by ATP-dependent phosphofructokinase / diphosphate-dependent phosphofructokinase: AZOBR_100017.
Step 4: D-Fructose 1,6-bisphosphate <=> D-Glyceraldehyde 3-phosphate. D-Fructose 1,6-bisphosphate <=> Glycerone phosphate + D-Glyceraldehyde 3-phosphate (R01068, EC 4.1.2.13). Catalysed by fructose-bisphosphate aldolase, class II: fba (AZOBR_p440083); fructose-bisphosphate aldolase, class I: fbaB (AZOBR_150016).

Entner-Doudoroff pathway, glucose-6P => glyceraldehyde-3P + pyruvate (module M00008, partly present)
Step 1: beta-D-Glucose 6-phosphate => D-Glucono-1,5-lactone 6-phosphate. Reaction R02736. No gene is listed for this step.
Step 2: D-Glucono-1,5-lactone 6-phosphate => 6-Phospho-D-gluconate. Reaction R02035. No gene is listed for this step.
Step 3: 6-Phospho-D-gluconate => 2-Dehydro-3-deoxy-6-phospho-D-gluconate. 6-Phospho-D-gluconate <=> 2-Dehydro-3-deoxy-6-phospho-D-gluconate + H2O (R02036, EC 4.2.1.12). Catalysed by phosphogluconate dehydratase: AZOBR_p130029.
Step 4: 2-Dehydro-3-deoxy-6-phospho-D-gluconate <=> D-Glyceraldehyde 3-phosphate + Pyruvate (R05605, EC 4.1.2.14). Catalysed by 2-dehydro-3-deoxyphosphogluconate aldolase / (4S)-4-hydroxy-2-oxoglutarate aldolase: eda (AZOBR_p410049).

Further reactions
- D-Ribose 5-phosphate <=> 5-Phospho-alpha-D-ribose 1-diphosphate. ATP + D-Ribose 5-phosphate <=> AMP + 5-Phospho-alpha-D-ribose 1-diphosphate (R01049, EC 2.7.6.1). Catalysed by ribose-phosphate pyrophosphokinase: AZOBR_100207, prsA (AZOBR_p440152).
- 2-Dehydro-3-deoxy-D-gluconate => 2-Dehydro-3-deoxy-6-phospho-D-gluconate. ATP + 2-Dehydro-3-deoxy-D-gluconate <=> ADP + 2-Dehydro-3-deoxy-6-phospho-D-gluconate (R01541, EC 2.7.1.45). Catalysed by 2-dehydro-3-deoxygluconokinase: kdgK (AZOBR_p410051).
- D-Xylulose 5-phosphate => D-Glyceraldehyde 3-phosphate. D-Xylulose 5-phosphate + Orthophosphate <=> Acetyl phosphate + D-Glyceraldehyde 3-phosphate + H2O (R01621, EC 4.1.2.9). Catalysed by xylulose-5-phosphate/fructose-6-phosphate phosphoketolase: xfp (AZOBR_190014).
- D-Fructose 6-phosphate <=> D-Fructose 1,6-bisphosphate. Diphosphate + D-Fructose 6-phosphate <=> Orthophosphate + D-Fructose 1,6-bisphosphate (R00764, EC 2.7.1.90). Catalysed by ATP-dependent phosphofructokinase / diphosphate-dependent phosphofructokinase: AZOBR_100017.
- D-Fructose 1,6-bisphosphate => D-Fructose 6-phosphate. D-Fructose 1,6-bisphosphate + H2O <=> D-Fructose 6-phosphate + Orthophosphate (R00762, EC 3.1.3.11). Catalysed by fructose-1,6-bisphosphatase II / sedoheptulose-1,7-bisphosphatase: glpX (AZOBR_100390).
- alpha-D-Glucose 6-phosphate <=> beta-D-Fructose 6-phosphate (R02740, EC 5.3.1.9). Catalysed by glucose-6-phosphate isomerase: pgi.
- D-Gluconic acid => 6-Phospho-D-gluconate. ATP + D-Gluconic acid <=> ADP + 6-Phospho-D-gluconate (R01737, EC 2.7.1.12). Catalysed by gluconokinase: AZOBR_p130030.
- D-Glycerate => 2-Phospho-D-glycerate. D-Glycerate + ATP <=> 2-Phospho-D-glycerate + ADP (R08572, EC 2.7.1.165). Catalysed by glycerate 2-kinase: hydroxypyruvate reductase (AZOBR_110005).
- alpha-D-Ribose 1-phosphate <=> D-Ribose 5-phosphate (R01057, EC 5.4.2.2). Catalysed by phosphoglucomutase: pgm (AZOBR_30019).
- 2-Deoxy-D-ribose 5-phosphate <=> D-Glyceraldehyde 3-phosphate. 2-Deoxy-D-ribose 5-phosphate <=> D-Glyceraldehyde 3-phosphate + Acetaldehyde (R01066, EC 4.1.2.4). Catalysed by deoxyribose-phosphate aldolase: deoC (AZOBR_100130).

Modules complete in this genome
- Glucuronate degradation, glucuronate => pyruvate + glyceraldehyde-3P (M00061)
- PRPP biosynthesis, ribose-5P => PRPP (M00005)
- Pentose phosphate pathway, non-oxidative phase, fructose-6P => ribose-5P (M00007)
- Galacturonate degradation, bacteria, galacturonate => pyruvate + glyceraldehyde-3P (M00631)
